L-arginine degradation via AST pathway in Pararobbsia silviterrae

Class: Amino-acid degradation. Proteins placed by automatic annotation (unreviewed entries).

Sub-pathway: L-glutamate and succinate from L-arginine
Step 2 of 5: N-succinylarginine dihydrolase (EC 3.5.3.23). Genes: astB (D7S86_18915, A0A494XHX9)
  N(2)-succinyl-L-arginine + 2 H2O + 2 H(+) = N(2)-succinyl-L-ornithine + 2 NH4(+) + CO2 [RHEA:19533]
